Pentose phosphate pathway in Azorhizobium caulinodans ORS 571

Genome GCF_000010525.1 (Alphaproteobacteria); 6 of 8 orthologous groups present.

- Zwf, Glucose-6-phosphate dehydrogenase (COG0364; EC 1.1.1.49): AZC_RS18700 (WP_012172152.1, 490 aa)
  D-glucose 6-phosphate + NADP(+) = 6-phospho-D-glucono-1,5-lactone + NADPH + H(+)
- Pgl, 6-phosphogluconolactonase (COG0363; EC 3.1.1.31): AZC_RS18705 (WP_012172153.1, 241 aa)
  6-phospho-D-glucono-1,5-lactone + H2O = 6-phospho-D-gluconate + H(+)
- Rpe, Ribulose-5-phosphate 3-epimerase (COG0036; EC 5.1.3.1): AZC_RS09385 (WP_012170338.1, 226 aa)
  D-ribulose 5-phosphate = D-xylulose 5-phosphate
- RpiA, Ribose 5-phosphate isomerase A (COG0120; EC 5.3.1.6): AZC_RS12200 (WP_043879282.1, 232 aa)
  aldehydo-D-ribose 5-phosphate = D-ribulose 5-phosphate
- TktA, Transketolase (COG0021; EC 2.2.1.1): AZC_RS02560 (WP_043878812.1, 664 aa)
  D-sedoheptulose 7-phosphate + D-glyceraldehyde 3-phosphate = aldehydo-D-ribose 5-phosphate + D-xylulose 5-phosphate
- TalB, Transaldolase (COG0176; EC 2.2.1.2): AZC_RS17365 (WP_012171897.1, 249 aa)
  D-sedoheptulose 7-phosphate + D-glyceraldehyde 3-phosphate = D-erythrose 4-phosphate + beta-D-fructose 6-phosphate
Not found in this genome: Gnd (COG0362), RpiB (COG0698)
